7,8-dihydroneopterin triphosphate biosynthesis in Patiriisocius marinistellae

Class: Cofactor biosynthesis. Proteins placed by automatic annotation (unreviewed entries).

Sub-pathway: 7,8-dihydroneopterin triphosphate from GTP
Step 1 of 1: GTP cyclohydrolase I (EC 3.5.4.16). Genes: folE (ULMS_19810, A0A5J4FWS7), folE2 (ULMS_26690, A0A5J4G3Z9)
  GTP + H2O = 7,8-dihydroneopterin 3'-triphosphate + formate + H(+) [RHEA:17473]
